A KEGG organism pathway
Organism: Candidatus Competibacteraceae bacterium Lyne_18-Q3-R50-59_BATAC.383_cln (Prokaryotes > Bacteria > other Gammaproteobacteria > unclassified Gammaproteobacteria)
Genes are placed on KEGG's reference pathway by orthology. The organism may not use every step.
Only part of this genome's gene assignments is listed here.

## Reaction sequence 1 (genes listed for only part of it)
Step 1: Phosphatidate => CDP-diacylglycerol. Reaction R01799.
Step 2: CDP-diacylglycerol => Phosphatidylserine. CDP-diacylglycerol + L-Serine <=> CMP + Phosphatidylserine (R01800, EC 2.7.8.8). Catalysed by CDP-diacylglycerol---serine O-phosphatidyltransferase: pssA (IPM89_15910).
Step 3: Phosphatidylserine => Phosphatidylethanolamine. Phosphatidylserine <=> Phosphatidylethanolamine + CO2 (R02055, EC 4.1.1.65). Catalysed by phosphatidylserine decarboxylase: psd (IPM89_12380).

## Further reactions
Phosphatidylcholine => Phosphatidate. Phosphatidylcholine + H2O <=> Phosphatidate + Choline (R01310, EC 3.1.4.4). Catalysed by phospholipase D1/2: IPM89_12815.
sn-Glycerol 3-phosphate => 1-Acyl-sn-glycerol 3-phosphate. Acyl phosphate + sn-Glycerol 3-phosphate <=> 1-Acyl-sn-glycerol 3-phosphate + Orthophosphate (R12241, EC 2.3.1.275). Catalysed by acyl phosphate:glycerol-3-phosphate acyltransferase: plsY (IPM89_11335).
Phosphatidylethanolamine => Phosphatidate. Phosphatidylethanolamine + H2O <=> Ethanolamine + Phosphatidate (R02051, EC 3.1.4.4). Catalysed by phospholipase D1/2: IPM89_12815.
CDP-diacylglycerol => Phosphatidylglycerophosphate. CDP-diacylglycerol + sn-Glycerol 3-phosphate <=> CMP + Phosphatidylglycerophosphate (R01801, EC 2.7.8.5). Catalysed by CDP-diacylglycerol---glycerol-3-phosphate 3-phosphatidyltransferase: pgsA (IPM89_01165).
Phosphatidylglycerol => Cardiolipin. 2 Phosphatidylglycerol <=> Cardiolipin + Glycerol (R07390, EC 2.7.8.-). Catalysed by cardiolipin synthase A/B: cls (IPM89_02225), cls (IPM89_05195), cls (IPM89_05980).

This pathway is Glycerophospholipid metabolism - Candidatus Competibacteraceae bacterium Lyne_18-Q3-R50-59_BATAC.383_cln.
KEGG pathway cbly00564
Class: Metabolism > Lipid metabolism

## Modules complete in this genome
Phosphatidylethanolamine (PE) biosynthesis, PA => PS => PE (M00093)
